MapMan bin: Carbohydrate metabolism > sucrose metabolism > degradation > invertase activities > acid beta-fructofuranosidase (CWIN)
Species: Trifolium pratense
Database: MapMan bin assignment (PLAZA 5.0)
Identifier: 3.1.4.1.1
Parent bin: Carbohydrate metabolism > sucrose metabolism > degradation > invertase activities

Genes assigned to this bin (6):
- TPR.G12998
- TPR.G13126
- TPR.G14777
- TPR.G19286
- TPR.G23330
- TPR.G32162
